Pathway: Pentose and glucuronate interconversions - Belliella baltica
KEGG pathway bbd00040
Organism: Belliella baltica (Prokaryotes > Bacteria > Bacteroidota > Belliella)
Projected from a reference pathway through KEGG orthologs, so not all of it need apply to this organism.
Class: Metabolism > Carbohydrate metabolism

Galacturonate degradation, bacteria, galacturonate => pyruvate + glyceraldehyde-3P (module M00631, complete in this genome):
1. D-Galacturonate <=> D-Tagaturonate (R01983, EC 5.3.1.12). Catalysed by glucuronate isomerase: Belba_2487.
2. D-Tagaturonate => D-Altronate. D-Altronate + NAD+ <=> D-Tagaturonate + NADH + H+ (R02555, EC 1.1.1.58). Catalysed by tagaturonate reductase: Belba_2486.
3. D-Altronate => 2-Dehydro-3-deoxy-D-gluconate. D-Altronate <=> 2-Dehydro-3-deoxy-D-gluconate + H2O (R01540, EC 4.2.1.7). Catalysed by altronate hydrolase: Belba_3085.
4. 2-Dehydro-3-deoxy-D-gluconate <=> 2-Dehydro-3-deoxy-6-phospho-D-gluconate. ATP + 2-Dehydro-3-deoxy-D-gluconate <=> ADP + 2-Dehydro-3-deoxy-6-phospho-D-gluconate (R01541, EC 2.7.1.45). Catalysed by 2-dehydro-3-deoxygluconokinase: Belba_3084.
5. 2-Dehydro-3-deoxy-6-phospho-D-gluconate <=> Pyruvate + D-Glyceraldehyde 3-phosphate. 2-Dehydro-3-deoxy-6-phospho-D-gluconate <=> D-Glyceraldehyde 3-phosphate + Pyruvate (R05605, EC 4.1.2.14). Catalysed by 2-dehydro-3-deoxyphosphogluconate aldolase / (4S)-4-hydroxy-2-oxoglutarate aldolase: Belba_3083.

Further reactions:
- UDP-glucose <=> UDP-glucuronate. UDP-glucose + H2O + 2 NAD+ <=> UDP-glucuronate + 2 NADH + 2 H+ (R00286, EC 1.1.1.22). Catalysed by UDPglucose 6-dehydrogenase: Belba_2369, Belba_2394.
- D-Glucuronate <=> L-Gulonate. L-Gulonate + NADP+ <=> D-Glucuronate + NADPH + H+ (R01481, EC 1.1.1.2). Catalysed by alcohol dehydrogenase (NADP+): Belba_2903.
- D-Xylulose <=> D-Xylulose 5-phosphate. ATP + D-Xylulose <=> ADP + D-Xylulose 5-phosphate (R01639, EC 2.7.1.17). Catalysed by xylulokinase: Belba_2190.
- Pectin => Pectate. Pectin + n H2O <=> n Methanol + Pectate (R02362, EC 3.1.1.11). Catalysed by pectinesterase: Belba_2493.
- D-Glucuronate <=> D-Fructuronate (R01482, EC 5.3.1.12). Catalysed by glucuronate isomerase: Belba_2487.
- D-Mannonate <=> 2-Dehydro-3-deoxy-D-gluconate. D-Mannonate <=> 2-Dehydro-3-deoxy-D-gluconate + H2O (R05606, EC 4.2.1.8). Catalysed by mannonate dehydratase: Belba_2188.
- D-Xylose <=> D-Xylulose (R01432, EC 5.3.1.5). Catalysed by xylose isomerase: Belba_2191.
- 5-Dehydro-4-deoxy-D-glucuronate <=> (4S)-4,6-Dihydroxy-2,5-dioxohexanoate (R04383, EC 5.3.1.17). Catalysed by 4-deoxy-L-threo-5-hexosulose-uronate ketol-isomerase: Belba_2490.
- D-Ribulose 5-phosphate <=> D-Xylulose 5-phosphate (R01529, EC 5.1.3.1). Catalysed by ribulose-phosphate 3-epimerase: Belba_2654.
- D-Ribulose <=> D-Ribulose 5-phosphate. ATP + D-Ribulose <=> ADP + D-Ribulose 5-phosphate (R01526, EC 2.7.1.16). Catalysed by L-ribulokinase: Belba_1758.
- L-Arabinose <=> L-Ribulose (R01761, EC 5.3.1.4). Catalysed by L-arabinose isomerase: Belba_1752.
- L-Ribulose <=> L-Ribulose 5-phosphate. ATP + L-Ribulose <=> ADP + L-Ribulose 5-phosphate (R02439, EC 2.7.1.16). Catalysed by L-ribulokinase: Belba_1758.
- L-Ribulose 5-phosphate <=> D-Xylulose 5-phosphate (R05850, EC 5.1.3.4). Catalysed by L-ribulose-5-phosphate 4-epimerase: Belba_1760.

Modules complete in this genome:
- Galacturonate degradation, bacteria, galacturonate => pyruvate + glyceraldehyde-3P (M00631)
